Organism: Paenibacillus pasadenensis. Proteins placed by automatic annotation (unreviewed entries).

Other members. Genes: B8V81_1334 (A0A2N5N9Z7)

Pathway: hopanoid biosynthesis (secondary metabolite biosynthesis) in Paenibacillus pasadenensis.
